Hexose metabolism in Streptomyces himastatinicus ATCC 53653

Class: Carbohydrate metabolism. Proteins placed by automatic annotation (unreviewed entries).

Member: aldose 1-epimerase (EC 5.1.3.3). Genes: SSOG_06143 (D9WUP7)
  alpha-D-glucose = beta-D-glucose [RHEA:10264]
